Organism: Sulfitobacter sediminilitoris. Proteins placed by automatic annotation (unreviewed entries).

Sub-pathway: D-ribose 5-phosphate from D-ribulose 5-phosphate (non-oxidative stage)
Step 1 of 1: ribose-5-phosphate isomerase (EC 5.3.1.6). Genes: rpiA (GV827_02015, A0A6P0C4U8)
  aldehydo-D-ribose 5-phosphate = D-ribulose 5-phosphate [RHEA:14657]

Sub-pathway: D-glyceraldehyde 3-phosphate and beta-D-fructose 6-phosphate from D-ribose 5-phosphate and D-xylulose 5-phosphate (non-oxidative stage)
Step 2 of 3: transaldolase (EC 2.2.1.2). Genes: fsa (GV827_12645, A0A6P0CAJ6)
  D-sedoheptulose 7-phosphate + D-glyceraldehyde 3-phosphate = D-erythrose 4-phosphate + beta-D-fructose 6-phosphate [RHEA:17053]

Sub-pathway: D-ribulose 5-phosphate from D-glucose 6-phosphate (oxidative stage)
Step 1 of 3: glucose-6-phosphate dehydrogenase (NADP(+)) (EC 1.1.1.49); glucose-6-phosphate dehydrogenase [NAD(P)(+)] (EC 1.1.1.363). Genes: zwf (GV827_07640, A0A6P0C811)
  D-glucose 6-phosphate + NADP(+) = 6-phospho-D-glucono-1,5-lactone + NADPH + H(+) [RHEA:15841]
Step 2 of 3: 6-phosphogluconolactonase (EC 3.1.1.31). Genes: pgl (GV827_07645, A0A6P0CCR8)
  6-phospho-D-glucono-1,5-lactone + H2O = 6-phospho-D-gluconate + H(+) [RHEA:12556]

Pathway: pentose phosphate pathway (carbohydrate degradation) in Sulfitobacter sediminilitoris.
